A0A9K3Y884
Organism: Rattus norvegicus (translated from human by orthology)
Evidence: text mining, prediction, high-throughput screens or automatic expansion of pathway diagrams; not curated as such by hand
Identifier: A0A9K3Y884

Text-mined or predicted regulation:
1. Transcription factors without a cited paper, each regulates transcription of A0A9K3Y884: A0A8I5ZMQ8, A6IHU9, E2f4, Ets1, Fos, Hnf4a, Prdm14, Tfap2c [PAZAR, DoRothEA confidence D]; A6JIQ4, Six5 [ReMap, DoRothEA confidence D]